Pyrimidine degradation in Rhodobacter capsulatus SB 1003

Genome GCF_000021865.1 (Alphaproteobacteria); 6 of 7 orthologous groups present.

- SsuD, Pyrimidine monooxygenase RutA (COG2141; EC 1.14.99.46): RCAP_RS01210 (WP_013065981.1, 339 aa), RCAP_RS11000 (WP_013067931.1, 456 aa)
  (1) uracil + FMNH2 + NADH + O2 = (Z)-3-ureidoacrylate + FMN + NAD(+) + H2O + H(+). (2) thymine + FMNH2 + NADH + O2 = (Z)-2-methylureidoacrylate + FMN + NAD(+) + H2O + H(+)
- PncA, Ureidoacrylate amidohydrolase (COG1335; EC 3.5.1.110): RCAP_RS15480 (WP_023911903.1, 186 aa), RCAP_RS17155 (WP_013069164.1, 201 aa)
  (1) (Z)-3-ureidoacrylate + H2O + H(+) = (Z)-3-aminoacrylate + NH4(+) + CO2. (2) (Z)-2-methylureidoacrylate + H2O + H(+) = (Z)-2-methylaminoacrylate + NH4(+) + CO2
- RidA, Enamine deaminase RidA (COG0251; EC 3.5.99.10): RCAP_RS07310 (WP_013067200.1, 139 aa), RCAP_RS16900 (WP_013069112.1, 153 aa), RCAP_RS17270 (WP_013069186.1, 126 aa)
  (1) 2-iminobutanoate + H2O = 2-oxobutanoate + NH4(+). (2) 2-iminopropanoate + H2O = pyruvate + NH4(+)
- NfnB, Malonic semialdehyde reductase (COG0778; EC 1.1.1.298): RCAP_RS02725 (WP_013066284.1, 201 aa), RCAP_RS05615 (WP_013066861.1, 210 aa), RCAP_RS10195 (WP_013067775.1, 207 aa)
  3-hydroxypropanoate + NADP(+) = 3-oxopropanoate + NADPH + H(+)
- YdfG, 3-hydroxy acid dehydrogenase (COG4221; 1.1.1.298;EC 1.1.1.381): RCAP_RS11710 (WP_013068079.1, 242 aa)
  3-hydroxypropanoate + NADP(+) = 3-oxopropanoate + NADPH + H(+); L-allo-threonine + NADP(+) = aminoacetone + CO2 + NADPH
- RutF, NADH-flavin reductase (COG1853; EC 1.5.1.42): RCAP_RS00025 (WP_013065752.1, 180 aa), RCAP_RS15265 (WP_013068785.1, 196 aa)
  FMNH2 + NAD(+) = FMN + NADH + 2 H(+)
Not found in this genome: UraA (COG2233)
